Polyprenyl Metabolism in Hyphomonas beringensis 25B14 1
Subsystem of EMBL GEMs Hyphomonas beringensis 25B14 1, a genome-scale metabolic model of Hyphomonas beringensis 25B14 1. It holds 3 reactions and 2 genes.
The model file names no subsystems; reactions are grouped by the subsystem or pathway that their identifiers have in BiGG, VMH, KEGG or MetaCyc, so a group may be only a fragment of its pathway.

- Farnesyl diphosphate + 7 Isopentenyl diphosphate → 7 Diphosphate + All trans Decaprenyl diphosphate in the cytosol. Decaprenyl synthase (EC 2.5.1.91), encoded by WP_034791610.1.
- Isopentenyl diphosphate + All trans Decaprenyl diphosphate → Diphosphate + Undecaprenyl diphosphate in the cytosol. Undecaprenyl-diphosphate synthase, encoded by WP_034791610.1.
- 2-C-methyl-D-erythritol 2,4-cyclodiphosphate + H+ → 1-hydroxy-2-methyl-2-(E)-butenyl 4-diphosphate + H2O in the cytosol. 2C-methyl-D-erythritol 2,4 cyclodiphosphate dehydratase, encoded by WP_034797942.1.

Genes: WP_034791610.1, WP_034797942.1